L-lysine degradation via saccharopine pathway in Roseateles saccharophilus

Class: Amino-acid degradation. Proteins placed by automatic annotation (unreviewed entries).

Sub-pathway: glutaryl-CoA from L-lysine
Step 6 of 6: dihydrolipoyllysine-residue succinyltransferase (EC 2.3.1.61). Genes: EV671_102561 (A0A4R3UMF7)
  N(6)-[(R)-dihydrolipoyl]-L-lysyl-[protein] + succinyl-CoA = N(6)-[(R)-S(8)-succinyldihydrolipoyl]-L-lysyl-[protein] + CoA [RHEA:15213]
